Organism: Carpinus fangiana
Source: MapMan bin assignment (PLAZA 5.0)

Genes assigned to this bin (2):
- Cfa006447
- Cfa008579

MapMan bin: Carbohydrate metabolism > oxidative pentose phosphate pathway > non-oxidative phase > ribose 5-phosphate isomerase
Identifier: 3.9.2.1
Parent bin: Carbohydrate metabolism > oxidative pentose phosphate pathway > non-oxidative phase
